One subsystem of EMBL GEMs Granulicella pectinivorans DSM 21001, a genome-scale metabolic model of Granulicella pectinivorans DSM 21001: 15 reactions and 23 genes.
The model file names no subsystems; reactions are grouped by the subsystem or pathway that their identifiers have in BiGG, VMH, KEGG or MetaCyc, so a group may be only a fragment of its pathway.

- Ubiquinone-8 [cytosol] + D-Glucose [extracellular space] + H2O [extracellular space] -> Ubiquinol-8 [cytosol] + D-Gluconate [extracellular space] + H+ [extracellular space]. Glucose dehydrogenase (ubiquinone-8 as acceptor), encoded by WP_089836068.1.
- Ubiquinone-8 [cytosol] + D-Glucose [periplasm] + H2O [periplasm] -> Ubiquinol-8 [cytosol] + D-Gluconate [periplasm] + H+ [periplasm]. Glucose dehydrogenase (ubiquinone-8 as acceptor) (periplasm), encoded by WP_089836068.1 or WP_089839379.1 or WP_089843287.1.
- 2 H+ [cytosol] + H2 [cytosol] + Ubiquinone-8 [cytosol] -> Ubiquinol-8 [cytosol] + 2 H+ [extracellular space]. Hydrogenase (ubiquinone-8: 2 protons), encoded by WP_089840835.1 and WP_089840841.1.
- 2 H+ [cytosol] + H2 [cytosol] + Ubiquinone-8 [cytosol] -> Ubiquinol-8 [cytosol] + 2 H+ [periplasm]. Hydrogenase (ubiquinone-8: 2 protons) (periplasm), encoded by (WP_089840835.1 and WP_089840841.1) or (WP_089840835.1 and WP_089840837.1 and WP_089840839.1 and WP_089840841.1).
- 2 H+ [cytosol] + H2 [cytosol] + Menaquinone 8 [cytosol] -> Menaquinol 8 [cytosol] + 2 H+ [periplasm]. Hydrogenase (menaquinone8: 2 protons) (periplasm), encoded by (WP_089840835.1 and WP_089840841.1) or (WP_089840835.1 and WP_089840837.1 and WP_089840839.1 and WP_089840841.1).
- L-Lactate + Ubiquinone-8 -> Pyruvate + Ubiquinol-8 in the cytosol. L-Lactate dehydrogenase (ubiquinone) (EC 1.1.2.3), encoded by WP_089838432.1 and WP_089838434.1 and WP_089841641.1.
- L-Lactate + Menaquinone 8 -> Menaquinol 8 + Pyruvate in the cytosol. L-Lactate dehydrogenase (menaquinone) (EC 1.1.2.3), encoded by WP_089838432.1 and WP_089838434.1 and WP_089841641.1.
- H+ + NADH + Ubiquinone-8 -> NAD+ + Ubiquinol-8 in the cytosol. NADH dehydrogenase (ubiquinone-8 ), encoded by WP_089836104.1.
- H+ + NADPH + Ubiquinone-8 -> NADP+ + Ubiquinol-8 in the cytosol. NADPH Quinone Reductase (Ubiquinone-8), encoded by WP_089840638.1.
- NAD+ + NADPH -> NADH + NADP+ in the cytosol. NAD transhydrogenase (EC 1.6.1.3), encoded by WP_089837298.1 or (WP_089837978.1 and WP_089837980.1 and WP_089837982.1).
- H+ + NADPH + Ubiquinone -> NADP+ + Ubiquinol in the cytosol. QRr, encoded by WP_089836624.1.
- H+ + NADPH + Oxidized thioredoxin -> NADP+ + Reduced thioredoxin in the cytosol. Thioredoxin reductase (NADPH) (EC 1.8.1.9), encoded by WP_089837043.1 or WP_089838323.1 or WP_089839245.1 or WP_089841635.1 or WP_089842066.1 or (WP_089838323.1 and WP_089841017.1).
- 2-Demethylmenaquinone 8 [cytosol] + 2 H+ [cytosol] + H2 [cytosol] -> 2-Demethylmenaquinol 8 [cytosol] + 2 H+ [extracellular space]. Hydrogenase (Demethylmenaquinone-8: 2 protons) (EC 1.18.99.1), encoded by WP_089840835.1 and WP_089840841.1.
- 2-Demethylmenaquinol 8 [cytosol] + Tetrathionate [periplasm] -> 2-Demethylmenaquinone 8 [cytosol] + 2 H+ [periplasm] + 2 Thiosulfate [periplasm]. Tetrathionate Dehydrogenase Demethylmenaquinol 8 periplasm, no gene assigned.
- 2-Demethylmenaquinone 8 [cytosol] + 2 H+ [cytosol] + H2 [cytosol] -> 2-Demethylmenaquinol 8 [cytosol] + 2 H+ [periplasm]. Hydrogenase (Demethylmenaquinone-8: 2 protons) (periplasm) (EC 1.18.99.1), encoded by (WP_089840835.1 and WP_089840841.1) or (WP_089840835.1 and WP_089840837.1 and WP_089840839.1 and WP_089840841.1).

Genes: WP_089836068.1, WP_089839379.1, WP_089843287.1, WP_089840835.1, WP_089840841.1, WP_089840837.1, WP_089840839.1, WP_089838432.1, WP_089838434.1, WP_089841641.1, WP_089836104.1, WP_089840638.1, WP_089837298.1, WP_089837978.1, WP_089837980.1, WP_089837982.1, WP_089836624.1, WP_089837043.1, WP_089838323.1, WP_089839245.1, WP_089841635.1, WP_089842066.1, WP_089841017.1

Subsystem: Oxidative Phosphorylation